Pathway: Glycerophospholipid metabolism - Spiroplasma phoeniceum
KEGG pathway sphh00564
Organism: Spiroplasma phoeniceum (Prokaryotes > Bacteria > Mycoplasmatota > Spiroplasma)
The steps and any description are KEGG's general ones. This genome's genes are matched to them by orthology.
Class: Metabolism > Lipid metabolism

[Reactions]
  Phosphatidate => CDP-diacylglycerol. CTP + Phosphatidate <=> Diphosphate + CDP-diacylglycerol (R01799, EC 2.7.7.41). Catalysed by phosphatidate cytidylyltransferase: SDAV_00574.
  sn-Glycerol 3-phosphate <=> Glycerone phosphate. sn-Glycerol 3-phosphate + NAD+ <=> Glycerone phosphate + NADH + H+ (R00842, EC 1.1.1.94). Catalysed by glycerol-3-phosphate dehydrogenase (NAD(P)+): SDAV_00681.
  1-Acyl-sn-glycerol 3-phosphate => Phosphatidate. Phosphatidate + CoA <=> 1-Acyl-sn-glycerol 3-phosphate + Acyl-CoA (R02241, EC 2.3.1.51). Catalysed by 1-acyl-sn-glycerol-3-phosphate acyltransferase: SDAV_00520.
  sn-Glycerol 3-phosphate <=> Glycerone phosphate. sn-Glycerol 3-phosphate + NADP+ <=> Glycerone phosphate + NADPH + H+ (R00844, EC 1.1.1.94). Catalysed by glycerol-3-phosphate dehydrogenase (NAD(P)+): SDAV_00681.
  sn-Glycerol 3-phosphate => 1-Acyl-sn-glycerol 3-phosphate. Acyl phosphate + sn-Glycerol 3-phosphate <=> 1-Acyl-sn-glycerol 3-phosphate + Orthophosphate (R12241, EC 2.3.1.275). Catalysed by acyl phosphate:glycerol-3-phosphate acyltransferase: SDAV_001443.
  CDP-diacylglycerol => Phosphatidylglycerophosphate. CDP-diacylglycerol + sn-Glycerol 3-phosphate <=> CMP + Phosphatidylglycerophosphate (R01801, EC 2.7.8.5). Catalysed by CDP-diacylglycerol---glycerol-3-phosphate 3-phosphatidyltransferase: SDAV_00148.
  Phosphatidylglycerol => Cardiolipin. 2 Phosphatidylglycerol <=> Cardiolipin + Glycerol (R07390, EC 2.7.8.-). Catalysed by cardiolipin synthase A/B: SDAV_002013.
